Vitamin B6 metabolism in unclassified Muribaculaceae (metagenomic species pangenome msp_1178)
Subsystem of Gut microbiome atlas model msp_1178, a genome-scale metabolic model of unclassified Muribaculaceae (metagenomic species pangenome msp_1178). It holds 3 reactions.
The model file names no subsystems; reactions are grouped by the subsystem or pathway that their identifiers have in BiGG, VMH, KEGG or MetaCyc, so a group may be only a fragment of its pathway.

- ATP + Pyridoxal => ADP + Pyridoxal phosphate in the cytosol. ATP:pyridoxal 5'-phosphotransferase (EC 2.7.1.35), no gene assigned.
- NAD + 4-Phosphoerythronate <=> NADH + H+ + 2-Oxo-3-hydroxy-4-phosphobutanoate in the cytosol. 4-phospho-D-erythronate:NAD+ 2-oxidoreductase (EC 1.1.1.290), no gene assigned.
- 2-Oxoglutarate + 4-(Phosphonooxy)-threonine <=> L-Glutamate + 2-Oxo-3-hydroxy-4-phosphobutanoate in the cytosol. O-Phospho-4-hydroxy-L-threonine:2-oxoglutarate aminotransferase (EC 2.6.1.52), no gene assigned.